# Ubiquinone and other terpenoid-quinone biosynthesis - Streptomyces drozdowiczii
KEGG pathway sdrz00130
Organism: Streptomyces drozdowiczii (Prokaryotes > Bacteria > Actinomycetota > Streptomyces)
Derived from the reference map by orthology, which does not show that the pathway is active here.
Class: Metabolism > Metabolism of cofactors and vitamins

[Menaquinone biosynthesis, futalosine pathway (module M00930, complete in this genome)]
(1) Chorismate => 3-[(1-Carboxyvinyl)oxy]benzoate. Chorismate <=> 3-[(1-Carboxyvinyl)oxy]benzoate + H2O (R10666, EC 4.2.1.151). Catalysed by chorismate dehydratase: NEH16_13280.
(2) 3-[(1-Carboxyvinyl)oxy]benzoate => 6-Amino-6-deoxyfutalosine. S-Adenosyl-L-methionine + 3-[(1-Carboxyvinyl)oxy]benzoate + H2O <=> 6-Amino-6-deoxyfutalosine + L-Methionine + HCO3- (R10667, EC 2.5.1.120). Catalysed by aminodeoxyfutalosine synthase: mqnE (NEH16_18095).
(3) 6-Amino-6-deoxyfutalosine => Futalosine. 6-Amino-6-deoxyfutalosine + H2O <=> Futalosine + Ammonia (R10695, EC 3.5.4.40). Catalysed by aminodeoxyfutalosine deaminase: NEH16_08315.
(4) Futalosine => Dehypoxanthine futalosine. Futalosine + H2O <=> Dehypoxanthine futalosine + Hypoxanthine (R08587, EC 3.2.2.26). Catalysed by futalosine hydrolase: NEH16_13990.
(5) Dehypoxanthine futalosine => Cyclic dehypoxanthine futalosine. Dehypoxanthine futalosine + S-Adenosyl-L-methionine <=> Cyclic dehypoxanthine futalosine + 5'-Deoxyadenosine + L-Methionine (R08588, EC 1.21.98.1). Catalysed by cyclic dehypoxanthinyl futalosine synthase: mqnC (NEH16_13270).
(6) Cyclic dehypoxanthine futalosine => 1,4-Dihydroxy-6-naphthoate. Cyclic dehypoxanthine futalosine <=> 1,4-Dihydroxy-6-naphthoate + Glycerone (R08589, EC 4.1.99.29). Catalysed by 5,8-dihydroxy-2-naphthoate synthase: NEH16_13995.

[Further reactions]
  Chorismate <=> Isochorismate (R01717, EC 5.4.4.2). Catalysed by isochorismate synthase: dhbC (NEH16_28765).
  (1R,6R)-6-Hydroxy-2-succinylcyclohexa-2,4-diene-1-carboxylate => 2-Succinylbenzoate. 2-Succinylbenzoate + H2O <=> (1R,6R)-6-Hydroxy-2-succinylcyclohexa-2,4-diene-1-carboxylate (R04031, EC 4.2.1.113). Catalysed by o-succinylbenzoate synthase: menC (NEH16_06040).
  4-Hydroxybenzoate + all-trans-Polyprenyl diphosphate => 4-Hydroxy-3-polyprenylbenzoate. all-trans-Polyprenyl diphosphate + 4-Hydroxybenzoate <=> 4-Hydroxy-3-polyprenylbenzoate + Diphosphate (R05000, EC 2.5.1.39). Catalysed by 4-hydroxybenzoate polyprenyltransferase: NEH16_18070.
  2-Methoxy-6-all-trans-polyprenyl-1,4-benzoquinol => 5-Methoxy-2-methyl-3-(all-trans-polyprenyl)benzene-1,4-diol. S-Adenosyl-L-methionine + 2-Methoxy-6-all-trans-polyprenyl-1,4-benzoquinol <=> S-Adenosyl-L-homocysteine + 5-Methoxy-2-methyl-3-(all-trans-polyprenyl)benzene-1,4-diol (R09737, EC 2.1.1.201). Catalysed by demethylmenaquinone methyltransferase / 2-methoxy-6-polyprenyl-1,4-benzoquinol methylase: NEH16_13240.
  Demethylmenaquinol => Menaquinol. Demethylmenaquinol + S-Adenosyl-L-methionine <=> Menaquinol + S-Adenosyl-L-homocysteine (R09736, EC 2.1.1.163). Catalysed by demethylmenaquinone methyltransferase / 2-methoxy-6-polyprenyl-1,4-benzoquinol methylase: NEH16_13240.
  4-Hydroxy-3-polyprenylbenzoate => 2-Polyprenylphenol. 2-Polyprenylphenol + CO2 <=> 4-Hydroxy-3-polyprenylbenzoate (R04985, EC 4.1.1.98). Catalysed by 4-hydroxy-3-polyprenylbenzoate decarboxylase: NEH16_18065; flavin prenyltransferase: NEH16_18080.
  Phylloquinone => Phylloquinol. Phylloquinone + NADH + H+ <=> Phylloquinol + NAD+ (R03816, EC 1.6.5.2). Catalysed by NAD(P)H dehydrogenase (quinone): NEH16_29820; NAD(P)H dehydrogenase (quinone): NEH16_10115, NEH16_13050.
  Menaquinone => Menaquinol. Menaquinone + H+ + NADH <=> Menaquinol + NAD+ (R02964, EC 1.6.5.2). Catalysed by NAD(P)H dehydrogenase (quinone): NEH16_29820; NAD(P)H dehydrogenase (quinone): NEH16_10115, NEH16_13050.
  3-(4-Hydroxyphenyl)pyruvate => Homogentisate. 3-(4-Hydroxyphenyl)pyruvate + Oxygen <=> Homogentisate + CO2 (R02521, EC 1.13.11.27). Catalysed by 4-hydroxyphenylpyruvate dioxygenase: hppD (NEH16_19965).
  2-Polyprenyl-6-methoxy-1,4-benzoquinone + S-Adenosyl-L-methionine <=> 2-Polyprenyl-3-methyl-6-methoxy-1,4-benzoquinone + S-Adenosyl-L-homocysteine (R08774). Catalysed by demethylmenaquinone methyltransferase / 2-methoxy-6-polyprenyl-1,4-benzoquinol methylase: NEH16_13240.

[Modules complete in this genome]
  Menaquinone biosynthesis, futalosine pathway (M00930)
